Pathway: Glycerophospholipid metabolism - Cloacibacillus porcorum
KEGG pathway cpor00564
Organism: Cloacibacillus porcorum (Prokaryotes > Bacteria > Synergistota > Cloacibacillus)
Genes are placed on KEGG's reference pathway by orthology. The organism may not use every step.
Class: Metabolism > Lipid metabolism

Phosphatidylethanolamine (PE) biosynthesis, PA => PS => PE (module M00093, complete in this genome):
(1) Phosphatidate => CDP-diacylglycerol. CTP + Phosphatidate <=> Diphosphate + CDP-diacylglycerol (R01799, EC 2.7.7.41). Catalysed by phosphatidate cytidylyltransferase: BED41_07985.
(2) CDP-diacylglycerol => Phosphatidylserine. CDP-diacylglycerol + L-Serine <=> CMP + Phosphatidylserine (R01800, EC 2.7.8.8). Catalysed by CDP-diacylglycerol---serine O-phosphatidyltransferase: BED41_05315.
(3) Phosphatidylserine => Phosphatidylethanolamine. Phosphatidylserine <=> Phosphatidylethanolamine + CO2 (R02055, EC 4.1.1.65). Catalysed by phosphatidylserine decarboxylase: BED41_05310.

Further reactions:
* 1,2-Diacyl-sn-glycerol => Phosphatidate. ATP + 1,2-Diacyl-sn-glycerol <=> ADP + Phosphatidate (R02240, EC 2.7.1.107). Catalysed by diacylglycerol kinase (ATP): BED41_08190.
* sn-Glycerol 3-phosphate <=> Glycerone phosphate. sn-Glycerol 3-phosphate + NAD+ <=> Glycerone phosphate + NADH + H+ (R00842, EC 1.1.1.94). Catalysed by glycerol-3-phosphate dehydrogenase (NAD(P)+): BED41_05360.
* 1-Acyl-sn-glycerol 3-phosphate => Phosphatidate. Phosphatidate + CoA <=> 1-Acyl-sn-glycerol 3-phosphate + Acyl-CoA (R02241, EC 2.3.1.51). Catalysed by 1-acyl-sn-glycerol-3-phosphate acyltransferase: BED41_01740.
* sn-Glycerol 3-phosphate <=> Glycerone phosphate. sn-Glycerol 3-phosphate + NADP+ <=> Glycerone phosphate + NADPH + H+ (R00844, EC 1.1.1.94). Catalysed by glycerol-3-phosphate dehydrogenase (NAD(P)+): BED41_05360.
* sn-Glycerol 3-phosphate <=> Glycerone phosphate. sn-Glycerol 3-phosphate + FAD <=> Glycerone phosphate + FADH2 (R00848, EC 1.1.5.3). Catalysed by glycerol-3-phosphate dehydrogenase: BED41_00390, BED41_10295.
* sn-Glycerol 3-phosphate => 1-Acyl-sn-glycerol 3-phosphate. Acyl phosphate + sn-Glycerol 3-phosphate <=> 1-Acyl-sn-glycerol 3-phosphate + Orthophosphate (R12241, EC 2.3.1.275). Catalysed by acyl phosphate:glycerol-3-phosphate acyltransferase: BED41_10320.
* Ethanolamine <=> Acetaldehyde. Ethanolamine <=> Acetaldehyde + Ammonia (R00749, EC 4.3.1.7). Catalysed by ethanolamine ammonia-lyase large subunit: BED41_04125; ethanolamine ammonia-lyase small subunit: BED41_04130; ethanolamine utilization protein EutA: BED41_04120.
* 2-Acyl-sn-glycero-3-phosphoethanolamine => Phosphatidylethanolamine. Acyl-[acyl-carrier protein] + 2-Acyl-sn-glycero-3-phosphoethanolamine <=> Acyl-carrier protein + Phosphatidylethanolamine (R04864, EC 2.3.1.40). Catalysed by acyl-[acyl-carrier-protein]-phospholipid O-acyltransferase / long-chain-fatty-acid--[acyl-carrier-protein] ligase: BED41_01125.
* CDP-diacylglycerol => Phosphatidylglycerophosphate. CDP-diacylglycerol + sn-Glycerol 3-phosphate <=> CMP + Phosphatidylglycerophosphate (R01801, EC 2.7.8.5). Catalysed by CDP-diacylglycerol---glycerol-3-phosphate 3-phosphatidyltransferase: BED41_10310.
* Phosphatidylglycerophosphate => Phosphatidylglycerol. Phosphatidylglycerophosphate + H2O <=> Phosphatidylglycerol + Orthophosphate (R02029, EC 3.1.3.27). Catalysed by phosphatidylglycerophosphatase A: BED41_04690.
* Phosphatidylglycerol => Cardiolipin. 2 Phosphatidylglycerol <=> Cardiolipin + Glycerol (R07390, EC 2.7.8.-). Catalysed by cardiolipin synthase A/B: BED41_14525.

Modules complete in this genome:
* Phosphatidylethanolamine (PE) biosynthesis, PA => PS => PE (M00093)
